Protoporphyrin-IX biosynthesis in Vibrio qinghaiensis

Class: Porphyrin-containing compound metabolism. Proteins placed by automatic annotation (unreviewed entries).

Sub-pathway: 5-aminolevulinate from L-glutamyl-tRNA(Glu)
Step 1 of 2: glutamyl-tRNA reductase (EC 1.2.1.70). Genes: hemA (CCZ37_09465, A0A223MZB1)
  (S)-4-amino-5-oxopentanoate + tRNA(Glu) + NADP(+) = L-glutamyl-tRNA(Glu) + NADPH + H(+) [RHEA:12344]
Step 2 of 2: glutamate-1-semialdehyde 2,1-aminomutase (EC 5.4.3.8). Genes: hemL (CCZ37_02720, A0A223MVJ1)
  (S)-4-amino-5-oxopentanoate = 5-aminolevulinate [RHEA:14265]

Sub-pathway: coproporphyrinogen-III from 5-aminolevulinate
Step 1 of 4: porphobilinogen synthase (EC 4.2.1.24). Genes: CCZ37_12980 (A0A223N136)
  2 5-aminolevulinate = porphobilinogen + 2 H2O + H(+) [RHEA:24064]
Step 2 of 4: hydroxymethylbilane synthase (EC 2.5.1.61). Genes: hemC (CCZ37_00615, A0A223MUM9)
  4 porphobilinogen + H2O = hydroxymethylbilane + 4 NH4(+) [RHEA:13185]
Step 3 of 4: uroporphyrinogen-III synthase (EC 4.2.1.75). Genes: CCZ37_00610 (A0A223MUP1)
  hydroxymethylbilane = uroporphyrinogen III + H2O [RHEA:18965]
Step 4 of 4: uroporphyrinogen decarboxylase (EC 4.1.1.37). Genes: hemE (CCZ37_01065, A0A223MUW6)
  uroporphyrinogen III + 4 H(+) = coproporphyrinogen III + 4 CO2 [RHEA:19865]

Sub-pathway: protoporphyrinogen-IX from coproporphyrinogen-III (AdoMet route)
Step 1 of 1: coproporphyrinogen dehydrogenase (EC 1.3.98.3). Genes: hemN (CCZ37_12945, A0A223N0S2)
  coproporphyrinogen III + 2 S-adenosyl-L-methionine = protoporphyrinogen IX + 2 5'-deoxyadenosine + 2 L-methionine + 2 CO2 [RHEA:15425]

Sub-pathway: protoporphyrinogen-IX from coproporphyrinogen-III (O2 route)
Step 1 of 1: coproporphyrinogen oxidase (EC 1.3.3.3). Genes: hemF (CCZ37_00210, A0A223MUH2)
  coproporphyrinogen III + O2 + 2 H(+) = protoporphyrinogen IX + 2 CO2 + 2 H2O [RHEA:18257]

Sub-pathway: protoporphyrin-IX from protoporphyrinogen-IX
Step 1 of 1: protoporphyrinogen IX dehydrogenase (quinone) (EC 1.3.5.3). Genes: hemG (CCZ37_13185, A0A223N172)
  protoporphyrinogen IX + 3 a quinone = protoporphyrin IX + 3 a quinol [RHEA:65032]
  protoporphyrinogen IX + 3 a menaquinone = protoporphyrin IX + 3 a menaquinol [RHEA:27409]
  protoporphyrinogen IX + 3 a ubiquinone = protoporphyrin IX + 3 a ubiquinol [RHEA:63936]
